Organism: Homo sapiens

Components:
- ECT2L (Epithelial cell-transforming sequence 2 oncogene-like, UniProt Q008S8)
- KCTD19 (BTB/POZ domain-containing protein KCTD19, UniProt Q17RG1)

hu.MAP: huMAP3_01675.1
Evidence: machine learning method evidence used in automatic assertion (ECO:0008004)

Complex: Predicted complex ECT2L-KCTD19
Complex Portal accession: CPX-14935